Pathway: Pentose phosphate pathway - Coccomyxa subellipsoidea
KEGG pathway csl00030
Organism: Coccomyxa subellipsoidea (Eukaryotes > Plants > Green algae > Trebouxiophyceae)
Derived from the reference map by orthology, which does not show that the pathway is active here.
Class: Metabolism > Carbohydrate metabolism

[Pentose phosphate pathway (Pentose phosphate cycle) (module M00004, complete in this genome)]
Step 1: beta-D-Glucose 6-phosphate => D-Glucono-1,5-lactone 6-phosphate. beta-D-Glucose 6-phosphate + NADP+ <=> D-Glucono-1,5-lactone 6-phosphate + NADPH + H+ (R02736, EC 1.1.1.363, 1.1.1.49). Catalysed by glucose-6-phosphate 1-dehydrogenase: COCSUDRAFT_39093, COCSUDRAFT_66151. Alternatively: beta-D-Glucose 6-phosphate + NAD+ <=> D-Glucono-1,5-lactone 6-phosphate + NADH + H+ (R10907, EC 1.1.1.363). Catalysed by glucose-6-phosphate 1-dehydrogenase: COCSUDRAFT_39093, COCSUDRAFT_66151.
Step 2: D-Glucono-1,5-lactone 6-phosphate => 6-Phospho-D-gluconate. D-Glucono-1,5-lactone 6-phosphate + H2O <=> 6-Phospho-D-gluconate (R02035, EC 3.1.1.31). Catalysed by 6-phosphogluconolactonase: COCSUDRAFT_48100.
Step 3: 6-Phospho-D-gluconate => D-Ribulose 5-phosphate. 6-Phospho-D-gluconate + NADP+ <=> D-Ribulose 5-phosphate + CO2 + NADPH + H+ (R01528, EC 1.1.1.44). Catalysed by 6-phosphogluconate dehydrogenase: COCSUDRAFT_27305. Alternatively: 6-Phospho-D-gluconate + NAD+ <=> D-Ribulose 5-phosphate + CO2 + NADH + H+ (R10221, EC 1.1.1.343). Catalysed by 6-phosphogluconate dehydrogenase: COCSUDRAFT_27305.
Step 4: D-Ribulose 5-phosphate <=> D-Xylulose 5-phosphate (R01529, EC 5.1.3.1). Catalysed by ribulose-phosphate 3-epimerase: COCSUDRAFT_30748.
Step 5: From the product of step 3: D-Ribulose 5-phosphate <=> D-Ribose 5-phosphate. D-Ribose 5-phosphate <=> D-Ribulose 5-phosphate (R01056, EC 5.3.1.6). Catalysed by ribose 5-phosphate isomerase A: COCSUDRAFT_13339, COCSUDRAFT_60699, COCSUDRAFT_60863.
Step 6: D-Ribose 5-phosphate + D-Xylulose 5-phosphate <=> Sedoheptulose 7-phosphate + D-Glyceraldehyde 3-phosphate. Sedoheptulose 7-phosphate + D-Glyceraldehyde 3-phosphate <=> D-Ribose 5-phosphate + D-Xylulose 5-phosphate (R01641, EC 2.2.1.1). Catalysed by transketolase: COCSUDRAFT_54865.
Step 7: Sedoheptulose 7-phosphate + D-Glyceraldehyde 3-phosphate <=> D-Erythrose 4-phosphate + D-Fructose 6-phosphate (R08575, EC 2.2.1.2). Catalysed by transaldolase: COCSUDRAFT_52130, COCSUDRAFT_64567.
Step 8: D-Erythrose 4-phosphate + D-Xylulose 5-phosphate <=> D-Fructose 6-phosphate + D-Glyceraldehyde 3-phosphate. D-Fructose 6-phosphate + D-Glyceraldehyde 3-phosphate <=> D-Erythrose 4-phosphate + D-Xylulose 5-phosphate (R01067, EC 2.2.1.1). Catalysed by transketolase: COCSUDRAFT_54865.
Step 9: D-Fructose 6-phosphate <=> alpha-D-Glucose 6-phosphate. alpha-D-Glucose 6-phosphate <=> D-Fructose 6-phosphate (R13199, EC 5.3.1.9). Catalysed by glucose-6-phosphate isomerase: COCSUDRAFT_13058.
Step 10: alpha-D-Glucose 6-phosphate <=> beta-D-Glucose 6-phosphate (R02739, EC 5.3.1.9). Catalysed by glucose-6-phosphate isomerase: COCSUDRAFT_13058.

[Further reactions]
- D-Fructose 6-phosphate => D-Fructose 1,6-bisphosphate. ATP + D-Fructose 6-phosphate <=> ADP + D-Fructose 1,6-bisphosphate (R00756, EC 2.7.1.11). Catalysed by 6-phosphofructokinase 1: COCSUDRAFT_11132, COCSUDRAFT_52357.
- D-Fructose 1,6-bisphosphate <=> D-Glyceraldehyde 3-phosphate. D-Fructose 1,6-bisphosphate <=> Glycerone phosphate + D-Glyceraldehyde 3-phosphate (R01068, EC 4.1.2.13). Catalysed by fructose-bisphosphate aldolase, class I: COCSUDRAFT_11707, COCSUDRAFT_29980, COCSUDRAFT_34109, COCSUDRAFT_52754.
- D-Ribose 5-phosphate <=> 5-Phospho-alpha-D-ribose 1-diphosphate. ATP + D-Ribose 5-phosphate <=> AMP + 5-Phospho-alpha-D-ribose 1-diphosphate (R01049, EC 2.7.6.1). Catalysed by ribose-phosphate pyrophosphokinase: COCSUDRAFT_16861.
- D-Glyceraldehyde 3-phosphate => 3-Phospho-D-glycerate. D-Glyceraldehyde 3-phosphate + NADP+ + H2O <=> 3-Phospho-D-glycerate + NADPH + H+ (R01058, EC 1.2.1.9). Catalysed by glyceraldehyde-3-phosphate dehydrogenase (NADP+): COCSUDRAFT_52649.
- D-Fructose 6-phosphate <=> D-Fructose 1,6-bisphosphate. Diphosphate + D-Fructose 6-phosphate <=> Orthophosphate + D-Fructose 1,6-bisphosphate (R00764, EC 2.7.1.90). Catalysed by diphosphate-dependent phosphofructokinase: COCSUDRAFT_34877.
- D-Fructose 1,6-bisphosphate => D-Fructose 6-phosphate. D-Fructose 1,6-bisphosphate + H2O <=> D-Fructose 6-phosphate + Orthophosphate (R00762, EC 3.1.3.11). Catalysed by fructose-1,6-bisphosphatase I: COCSUDRAFT_27479, COCSUDRAFT_54417, COCSUDRAFT_57295.
- alpha-D-Glucose 6-phosphate <=> beta-D-Fructose 6-phosphate (R02740, EC 5.3.1.9). Catalysed by glucose-6-phosphate isomerase: COCSUDRAFT_13058.
- D-Gluconic acid => 6-Phospho-D-gluconate. ATP + D-Gluconic acid <=> ADP + 6-Phospho-D-gluconate (R01737, EC 2.7.1.12). Catalysed by gluconokinase: COCSUDRAFT_83483.
- D-Glucono-1,5-lactone => D-Gluconic acid. D-Glucono-1,5-lactone + H2O <=> D-Gluconic acid (R01519, EC 3.1.1.17). Catalysed by gluconolactonase: COCSUDRAFT_39799.
- D-Ribose <=> D-Ribose 5-phosphate. ATP + D-Ribose <=> ADP + D-Ribose 5-phosphate (R01051, EC 2.7.1.15). Catalysed by ribokinase: COCSUDRAFT_14606.
- alpha-D-Ribose 1-phosphate <=> D-Ribose 5-phosphate (R01057, EC 5.4.2.2). Catalysed by phosphoglucomutase: COCSUDRAFT_30193, COCSUDRAFT_34730.
- beta-D-Glucose <=> D-Glucono-1,5-lactone. beta-D-Glucose + NAD+ <=> D-Glucono-1,5-lactone + NADH + H+ (R01520, EC 1.1.1.47). Catalysed by glucose 1-dehydrogenase: COCSUDRAFT_17992.
- beta-D-Glucose <=> D-Glucono-1,5-lactone. beta-D-Glucose + NADP+ <=> D-Glucono-1,5-lactone + NADPH + H+ (R01521, EC 1.1.1.47). Catalysed by glucose 1-dehydrogenase: COCSUDRAFT_17992.
- Deoxyribose <=> 2-Deoxy-D-ribose 5-phosphate. 2-Deoxy-D-ribose 5-phosphate + ADP <=> Deoxyribose + ATP (R02750, EC 2.7.1.15). Catalysed by ribokinase: COCSUDRAFT_14606.

[Modules complete in this genome]
- Pentose phosphate pathway (Pentose phosphate cycle) (M00004)
- PRPP biosynthesis, ribose-5P => PRPP (M00005)
- Pentose phosphate pathway, oxidative phase, glucose-6P => ribulose-5P (M00006)
- Pentose phosphate pathway, non-oxidative phase, fructose-6P => ribose-5P (M00007)
